A KEGG organism pathway
Organism: Ectopseudomonas oleovorans (Prokaryotes > Bacteria > other Gammaproteobacteria > Ectopseudomonas)
Genes are placed on KEGG's reference pathway by orthology. The organism may not use every step.

Reaction sequence 1:
1) L-Serine <=> O-Acetyl-L-serine. L-Serine + Acetyl-CoA <=> O-Acetyl-L-serine + CoA (R00586, EC 2.3.1.30). Catalysed by serine O-acetyltransferase: cysE (BN5_3270).
2) O-Acetyl-L-serine + Hydrogen sulfide => L-Cysteine. O-Acetyl-L-serine + Hydrogen sulfide <=> L-Cysteine + Acetate (R00897, EC 2.5.1.47). Catalysed by cysteine synthase: cysK1 (BN5_1627), cysK3 (BN5_1628).

Reaction sequence 2 (genes listed for only part of it):
1) L-Aspartate => 4-Phospho-L-aspartate. ATP + L-Aspartate <=> ADP + 4-Phospho-L-aspartate (R00480, EC 2.7.2.4). Catalysed by aspartate kinase: BN5_1499.
2) 4-Phospho-L-aspartate => L-Aspartate 4-semialdehyde. L-Aspartate 4-semialdehyde + Orthophosphate + NADP+ <=> 4-Phospho-L-aspartate + NADPH + H+ (R02291, EC 1.2.1.11). Catalysed by aspartate-semialdehyde dehydrogenase: asd3 (BN5_2385).
3) L-Aspartate 4-semialdehyde <=> L-Homoserine. L-Homoserine + NAD+ <=> L-Aspartate 4-semialdehyde + NADH + H+ (R01773, EC 1.1.1.3). Catalysed by homoserine dehydrogenase: BN5_1080. Alternatively: L-Homoserine + NADP+ <=> L-Aspartate 4-semialdehyde + NADPH + H+ (R01775, EC 1.1.1.3). Catalysed by homoserine dehydrogenase: BN5_1080.
4) L-Homoserine <=> O-Succinyl-L-homoserine. Succinyl-CoA + L-Homoserine <=> CoA + O-Succinyl-L-homoserine (R01777, EC 2.3.1.46). Catalysed by homoserine O-acetyltransferase/O-succinyltransferase: metX (BN5_3973).
5) O-Succinyl-L-homoserine => L-Cystathionine. Reaction R03260. No gene is listed for this step.
6) From the product of step 3: L-Homoserine => O-Phospho-L-homoserine. Reaction R01771. No gene is listed for this step.
7) O-Phospho-L-homoserine => L-Cystathionine. Reaction R13363. No gene is listed for this step.
8) L-Cystathionine => L-Homocysteine. Reaction R01286. No gene is listed for this step.
9) L-Homocysteine => L-Methionine. 5-Methyltetrahydrofolate + L-Homocysteine <=> Tetrahydrofolate + L-Methionine (R00946, EC 2.1.1.13). Catalysed by 5-methyltetrahydrofolate--homocysteine methyltransferase: metH (BN5_2035). Alternatively: 5-Methyltetrahydropteroyltri-L-glutamate + L-Homocysteine <=> Tetrahydropteroyltri-L-glutamate + L-Methionine (R04405, EC 2.1.1.14). Catalysed by 5-methyltetrahydropteroyltriglutamate--homocysteine methyltransferase: metE (BN5_2694).

Reaction sequence 3 (genes listed for only part of it):
1) L-Methionine => S-Adenosyl-L-methionine. Orthophosphate + Diphosphate + S-Adenosyl-L-methionine <=> ATP + L-Methionine + H2O (R00177, EC 2.5.1.6). Catalysed by S-adenosylmethionine synthetase: metK (BN5_0340).
2) S-Adenosyl-L-methionine => S-Adenosyl-L-homocysteine. S-Adenosyl-L-methionine + DNA cytosine <=> S-Adenosyl-L-homocysteine + 5-Methylcytosine in DNA (R04858, EC 2.1.1.37). Catalysed by DNA (cytosine-5)-methyltransferase 1: dcm (BN5_1977), dcmB (BN5_1740), sinIM (BN5_0914).
3) S-Adenosyl-L-homocysteine => L-Homocysteine. S-Adenosyl-L-homocysteine + H2O <=> Adenosine + L-Homocysteine (R00192, EC 3.13.2.1). Catalysed by adenosylhomocysteinase: ahcY (BN5_0326).
4) L-Serine + L-Homocysteine => L-Cystathionine. Reaction R01290. No gene is listed for this step.

Further reactions:
5'-Methylthioadenosine => S-Methyl-5-thio-D-ribose 1-phosphate. 5'-Methylthioadenosine + Orthophosphate <=> Adenine + S-Methyl-5-thio-D-ribose 1-phosphate (R01402, EC 2.4.2.28). Catalysed by purine-nucleoside/S-methyl-5'-thioadenosine phosphorylase / adenosine deaminase: BN5_3410.
S-Methyl-5-thio-D-ribose 1-phosphate <=> S-Methyl-5-thio-D-ribulose 1-phosphate (R04420, EC 5.3.1.23). Catalysed by methylthioribose-1-phosphate isomerase: mtnA (BN5_1673).
1,2-Dihydroxy-5-(methylthio)pent-1-en-3-one => 4-Methylthio-2-oxobutanoic acid. 1,2-Dihydroxy-5-(methylthio)pent-1-en-3-one + Oxygen <=> 4-Methylthio-2-oxobutanoic acid + Formate (R07364, EC 1.13.11.54). Catalysed by 1,2-dihydroxy-3-keto-5-methylthiopentene dioxygenase: BN5_2551.
4-Methylthio-2-oxobutanoic acid => L-Methionine. 4-Methylthio-2-oxobutanoic acid + L-Glutamate <=> L-Methionine + 2-Oxoglutarate (R07396, EC 2.6.1.57). Catalysed by aromatic-amino-acid transaminase: tyrB3 (BN5_1708).
5'-Methylthioadenosine => 5'-S-Methyl-5'-thioinosine. 5'-Methylthioadenosine + H2O <=> 5'-S-Methyl-5'-thioinosine + Ammonia (R09660, EC 3.5.4.31). Catalysed by 5-methylthioadenosine/S-adenosylhomocysteine deaminase: BN5_1672.
5'-S-Methyl-5'-thioinosine => S-Methyl-5-thio-D-ribose 1-phosphate. 5'-S-Methyl-5'-thioinosine + Orthophosphate <=> Hypoxanthine + S-Methyl-5-thio-D-ribose 1-phosphate (R09668, EC 2.4.2.44). Catalysed by 5'-methylthioinosine phosphorylase: mtaP (BN5_1390).
1,2-Dihydroxy-5-(methylthio)pent-1-en-3-one => 3-(Methylthio)propanoate. 1,2-Dihydroxy-5-(methylthio)pent-1-en-3-one + Oxygen <=> 3-(Methylthio)propanoate + Formate + CO (R07363, EC 1.13.11.53). Catalysed by 1,2-dihydroxy-3-keto-5-methylthiopentene dioxygenase: BN5_2551.
S-Inosyl-L-homocysteine => S-Adenosyl-L-homocysteine. S-Adenosyl-L-homocysteine + H2O <=> S-Inosyl-L-homocysteine + Ammonia (R00193, EC 3.5.4.28). Catalysed by 5-methylthioadenosine/S-adenosylhomocysteine deaminase: BN5_1672.
L-Homoserine => O-Acetyl-L-homoserine. Acetyl-CoA + L-Homoserine <=> CoA + O-Acetyl-L-homoserine (R01776, EC 2.3.1.31). Catalysed by homoserine O-acetyltransferase/O-succinyltransferase: metX.
2-Oxobutanoate <=> (S)-2-Aminobutanoate. (S)-2-Aminobutanoate + 2-Oxoglutarate <=> 2-Oxobutanoate + L-Glutamate (R10991, EC 2.6.1.42). Catalysed by branched-chain amino acid aminotransferase: ilvE (BN5_0467).
(S)-2-Aminobutanoate => gamma-L-Glutamyl-L-2-aminobutyrate. ATP + L-Glutamate + (S)-2-Aminobutanoate <=> ADP + Orthophosphate + gamma-L-Glutamyl-L-2-aminobutyrate (R10993, EC 6.3.2.2). Catalysed by glutamate---cysteine ligase: gshA (BN5_0276).
gamma-L-Glutamyl-L-2-aminobutyrate => Ophthalmate. ATP + gamma-L-Glutamyl-L-2-aminobutyrate + Glycine <=> ADP + Orthophosphate + Ophthalmate (R10994, EC 6.3.2.3). Catalysed by glutathione synthase: gshB1 (BN5_0308).
O-Succinyl-L-homoserine => L-Homocysteine. O-Succinyl-L-homoserine + Hydrogen sulfide <=> L-Homocysteine + Succinate (R01288, EC 2.5.1.-). Catalysed by O-succinylhomoserine sulfhydrylase: metZ (BN5_2375).
3-Sulfino-L-alanine => 3-Sulfinylpyruvate. 3-Sulfino-L-alanine + 2-Oxoglutarate <=> 3-Sulfinylpyruvate + L-Glutamate (R02619, EC 2.6.1.1). Catalysed by aspartate aminotransferase: tyrB1 (BN5_1306).
Mercaptopyruvate => Pyruvate. Mercaptopyruvate + Thioredoxin <=> Hydrogen sulfide + Pyruvate + Thioredoxin disulfide (R03105, EC 2.8.1.2). Catalysed by thiosulfate/3-mercaptopyruvate sulfurtransferase: rhdA (BN5_0508), BN5_1602.
L-Cysteine <=> Mercaptopyruvate. L-Cysteine + 2-Oxoglutarate <=> Mercaptopyruvate + Glutamate (R00896, EC 2.6.1.1). Catalysed by aspartate aminotransferase: tyrB1.
L-Cysteate <=> 3-Sulfopyruvate. L-Cysteate + 2-Oxoglutarate <=> 3-Sulfopyruvate + L-Glutamate (R02433, EC 2.6.1.1). Catalysed by aspartate aminotransferase: tyrB1.
L-Serine => Dehydroalanine. L-Serine <=> Dehydroalanine + H2O (R00590, EC 4.3.1.17). Catalysed by L-serine dehydratase: sdaA (BN5_4358).
O-Phospho-L-serine <=> 3-Phosphonooxypyruvate. O-Phospho-L-serine + 2-Oxoglutarate <=> 3-Phosphonooxypyruvate + L-Glutamate (R04173, EC 2.6.1.52). Catalysed by phosphoserine aminotransferase: serC1 (BN5_1676), serC3 (BN5_1904).
3-Phosphonooxypyruvate <=> 3-Phospho-D-glycerate. 3-Phospho-D-glycerate + NAD+ <=> 3-Phosphonooxypyruvate + NADH + H+ (R01513, EC 1.1.1.95). Catalysed by D-3-phosphoglycerate dehydrogenase / 2-oxoglutarate reductase: serA (BN5_4045).
O-Phospho-L-serine => L-Cysteine. O-Phospho-L-serine + Hydrogen sulfide <=> L-Cysteine + Orthophosphate (R07274, EC 2.5.1.47). Catalysed by cysteine synthase: cysK1, cysK3.
O-Acetyl-L-serine => S-Sulfo-L-cysteine. O-Acetyl-L-serine + Thiosulfate <=> S-Sulfo-L-cysteine + Acetate (R03132, EC 2.5.1.144). Catalysed by S-sulfo-L-cysteine synthase (O-acetyl-L-serine-dependent): cysM1 (BN5_1558), cysM3 (BN5_1910).
L-Methionine S-oxide => L-Methionine. L-Methionine + Thioredoxin disulfide + H2O <=> L-Methionine S-oxide + Thioredoxin (R02025, EC 1.8.4.14). Catalysed by L-methionine (R)-S-oxide reductase: BN5_2532.

Name of this pathway: Cysteine and methionine metabolism - Ectopseudomonas oleovorans
KEGG pathway ppse00270
Class: Metabolism > Amino acid metabolism

Cysteine and methionine are sulfur-containing amino acids. Cysteine is synthesized from serine through different pathways in different organism groups. In bacteria and plants, cysteine is converted from serine (via acetylserine) by transfer of hydrogen sulfide. In animals, methionine-derived homocysteine is used as sulfur source and its condensation product with serine (cystathionine) is converted to cysteine. Cysteine is metabolized to pyruvate in multiple routes. Methionine is an essential amino acid, which animals cannot synthesize. In bacteria and plants, methionine is synthesized from aspartate. S-Adenosylmethionine (SAM), synthesized from methionine and ATP, is a methyl group donor in many important transfer reactions including DNA methylation for regulation of gene expression. SAM may also be used to regenerate methionine in the methionine salvage pathway.

Modules complete in this genome:
Cysteine biosynthesis, serine => cysteine (M00021)
